Pyridoxal phosphate biosynthesis in Methanocorpusculum labreanum Z

Genome GCF_000015765.1 (Euryarchaeota); 3 of 8 orthologous groups present.

- PdxB, 4-phosphoerythronate dehydrogenase (COG1052; EC 1.1.1.290): MLAB_RS04230 (WP_011833178.1, 334 aa)
  4-phospho-D-erythronate + NAD(+) = (R)-3-hydroxy-2-oxo-4-phosphooxybutanoate + NADH + H(+)
- SNZ1, Pyridoxal 5'-phosphate synthase subunit PdxS (COG0214; EC 4.3.3.6): MLAB_RS00415 (WP_011832456.1, 291 aa)
  aldehydo-D-ribose 5-phosphate + D-glyceraldehyde 3-phosphate + L-glutamine = pyridoxal 5'-phosphate + L-glutamate + phosphate + 3 H2O + H(+)
- SNZ2, Pyridoxal 5'-phosphate synthase subunit PdxT (glutamine amidotransferase) (COG0311; EC 4.3.3.6): MLAB_RS00420 (WP_011832457.1, 189 aa)
  aldehydo-D-ribose 5-phosphate + D-glyceraldehyde 3-phosphate + L-glutamine = pyridoxal 5'-phosphate + L-glutamate + phosphate + 3 H2O + H(+)
Not found in this genome: dxs (COG1154), pdxA (COG1995), pdxJ (COG0854), pdxK (COG2240), pdxH (COG0259)
